Cytokinins 7-N-glucoside biosynthesis

Organism: Hordeum vulgare
Source: Plant Reactome R-HVU-1119292; GO: cytokinin biosynthetic process (GO:0009691)

Inferred computationally, by protein orthology, from the curated rice pathway; names of forms and residue numbers follow that pathway's proteins.

Parent pathway: Hormone signaling, transport, and metabolism

Steps (the source gives no order):

Step 1: trans-zeatin+UDP-D-glucose->trans-zeatin-7-N-glucoside+UDP
trans-zeatin + UDP-Glc -> trans-zeatin-7-N-glucoside + UDP
Compartment: cytosol
Where:
  UDP-Glc = UDP-alpha-D-glucose(2-)

Step 2: dihydrozeatin+UDP-D-glucose->dihydrozeatin-7-N-dihydrozeatin+UDP
dihydrozeatin + UDP-Glc -> dihydrozeatin-7-N-dihydrozeatin + UDP
Compartment: cytosol

Step 3: isopentenyladenine+UDP-D-glucose->isopentenyladenine-7-N-glucoside+UDP
isopentenyladenine + UDP-Glc -> isopentenyladenine-7-N-glucoside + UDP
Compartment: cytosol
Where:
  isopentenyladenine = N(6)-dimethylallyladenine

Step 4: benzyladenine+UDP-D-glucose->benzyladenine-7-N-glucoside+UDP
benzyladenine + UDP-Glc -> benzyladenine-7-N-glucoside + UDP
Compartment: cytosol
Where:
  benzyladenine = N-benzyladenine

Step 5: kinetin+UDP-D-glucose->kinetin-7-N-glucoside+UDP
kinetin + UDP-Glc -> kinetin-7-N-glucoside + UDP
Compartment: cytosol

Step 6: cis-zeatin+UDP-D-glucose->cis-zeatin-7-N-glucoside+UDP
cis-zeatin + UDP-Glc -> cis-zeatin-7-N-glucoside + UDP
Compartment: cytosol
Enzyme or catalyst: UDP glucosyltransferase, hexosyltransferase activity (EC 2.4.1)
Where:
  UDP glucosyltransferase = any of LOC123440832, LOC123453109, LOC123451107, Homologues of flavonol-3-O-glycoside-7-O-glucosyltransferase 1 (LOC_OS01G08090.1)
  Homologues of flavonol-3-O-glycoside-7-O-glucosyltransferase 1 (LOC_OS01G08090.1) = any of LOC123443017, LOC123443018

Step 7: trans-zeatin-O-glucoside+UDP-D-glucose->trans-zeatin-O-glucoside-7-N-glucoside+UDP
trans-zeatin-O-glucoside + UDP-Glc -> trans-zeatin-O-glucoside-7-N-glucoside + UDP
Compartment: cytosol

Genes (5): LOC123440832, LOC123443017, LOC123443018, LOC123451107, LOC123453109